EMBL GEMs Sphingomonas astaxanthinifaciens DSM 22298: Glutamate metabolism
Organism: Sphingomonas astaxanthinifaciens DSM 22298
3 reactions and 4 genes.
The model file names no subsystems; reactions are grouped by the subsystem or pathway that their identifiers have in BiGG, VMH, KEGG or MetaCyc, so a group may be only a fragment of its pathway.

- ATP + L-Glutamate + Ammonium -> ADP + L-Glutamine + H+ + Phosphate in the cytosol. Glutamine synthetase (EC 6.3.1.2), encoded by WP_029940603.1.
- 2-Oxoglutarate + L-Glutamine + H+ + NADPH -> 2 L-Glutamate + NADP+ in the cytosol. Glutamate synthase (NADPH) (EC 1.4.1.13), encoded by WP_029940260.1 and WP_051676441.1.
- L-Glutamate + H2O + NAD+ -> 2-Oxoglutarate + H+ + NADH + Ammonium in the cytosol. Glutamate dehydrogenase  NAD (EC 1.4.1.4), encoded by WP_029941474.1.

Genes: WP_029940603.1, WP_029941474.1, WP_029940260.1, WP_051676441.1